MapMan bin: DNA damage response > nonhomologous end-joining (NHEJ) repair > Ku70-Ku80 helicase complex > component KU70
Species: Oryza alta
Database: MapMan bin assignment (PLAZA 5.0)
Identifier: 14.4.1.1
Parent bin: DNA damage response > nonhomologous end-joining (NHEJ) repair > Ku70-Ku80 helicase complex

Genes assigned to this bin (2):
- GWHGAZTO089992
- GWHGAZTO042338
